Organism: Mesocestoides corti. Proteins placed by automatic annotation (unreviewed entries).

Other members. Genes: MCOS_LOCUS1351 (A0A0R3U406), MCOS_LOCUS988 (A0A158QSK4)

Pathway: GDP-L-fucose biosynthesis via de novo pathway (nucleotide-sugar biosynthesis) in Mesocestoides corti.
